Carbohydrate-active enzymes of one genome, by CAZy family (locus or protein name [GenBank protein]).
Glycoside Hydrolases (GH) in 42 proteins; GlycosylTransferases (GT) in 44 proteins; Carbohydrate Esterases (CE) in 5 proteins; Carbohydrate-Binding Modules (CBM) in 9 proteins

GH1
  ACISAP_00230 [XOG28293.1]
  ACISAP_17320 [XOG27318.1]
  ACISAP_16260 [XOG27127.1]
  ACISAP_18535 (BglA) [XOG27540.1]
GH2
  ACISAP_05370 [XOG29235.1]
GH3
  ACISAP_14445 (BglX) [XOG26791.1]
  ACISAP_09250 (NagZ) [XOG29948.1]
GH4
  ACISAP_00360 [XOG28317.1]
  ACISAP_09895 [XOG30056.1]
GH8
  ACISAP_00960 (BcsZ) [XOG28429.1]
GH13
  ACISAP_13440 (AmyA) [XOG26614.1]
  ACISAP_11795 [XOG26317.1]
  ACISAP_19495 (TreC) [XOG27710.1]
  ACISAP_00725 (MalS) [XOG28386.1]
GH23
  ACISAP_12435 (EmtA) [XOG26431.1]
  ACISAP_04005 (SltY) [XOG28985.1]
  ACISAP_16570 (MltF) [XOG27188.1]
  ACISAP_03775 (MltC) [XOG30341.1]
GH23+CBM50+CBM50
  ACISAP_05185 (MltD) [XOG29203.1]
GH31
  ACISAP_07800 [XOG29680.1]
  ACISAP_00345 (YicI) [XOG28314.1]
  ACISAP_21720 [XOG30523.1]
GH37
  ACISAP_01035 [XOG28443.1]
  ACISAP_12415 [XOG26427.1]
GH38
  ACISAP_07335 (MngB) [XOG29597.1]
GH43
  ACISAP_04685 [XOG29113.1]
GH43+CBM91
  ACISAP_19055 [XOG27633.1]
GH65
  ACISAP_11785 [XOG26316.1]
GH73
  ACISAP_03670 [XOG28924.1]
  ACISAP_09115 (FlgJ) [XOG29923.1]
GH77
  ACISAP_01650 (MalQ) [XOG28557.1]
GH102
  ACISAP_17825 (MltA) [XOG27415.1]
GH103
  ACISAP_17245 (MltB) [XOG27303.1]
GH105
  ACISAP_12960 [XOG26529.1]
GH186
  ACISAP_11420 [XOG26252.1]
  ACISAP_08955 (MdoG) [XOG30384.1]
GHnc
  ACISAP_00730 [XOG28387.1]
  ACISAP_00115 [XOG28271.1]
  ACISAP_15425 [XOG26981.1]
GT2
  ACISAP_15065 (ArnC) [XOG26912.1]
  ACISAP_14080 [XOG26721.1]
  ACISAP_00560 [XOG28355.1]
  ACISAP_14110 [XOG26727.1]
  ACISAP_01315 [XOG28497.1]
  ACISAP_08960 (MdoH) [XOG29894.1]
  ACISAP_14200 (WcaE) [XOG26744.1]
  ACISAP_14755 [XOG26851.1]
  ACISAP_00950 (BcsA) [XOG28427.1]
  ACISAP_14220 (WcaA) [XOG26748.1]
  ACISAP_22215 [XOG28195.1]
GT4
  ACISAP_00485 [XOG28341.1]
  ACISAP_14175 (WcaI) [XOG26740.1]
  ACISAP_14145 (WcaL) [XOG26734.1]
  ACISAP_22230 [XOG28198.1]
  ACISAP_00500 (WaaB) [XOG30541.1]
  ACISAP_14120 [XOG26729.1]
GT5
  ACISAP_01565 (GlgA) [XOG28541.1]
GT8
  ACISAP_00510 [XOG28345.1]
  ACISAP_00505 (WaaO) [XOG28344.1]
GT9
  ACISAP_00540 (RfaF) [XOG28351.1]
  ACISAP_00535 (RfaC) [XOG28350.1]
  ACISAP_00480 (RfaQ) [XOG28340.1]
  ACISAP_00525 [XOG28348.1]
GT19
  ACISAP_05035 (LpxB) [XOG29179.1]
GT20
  ACISAP_13055 (OtsA) [XOG26547.1]
GT26
  ACISAP_22090 (WecG) [XOG28172.1]
GT28
  ACISAP_04585 (MurG) [XOG29094.1]
GT30
  ACISAP_00475 (WaaA) [XOG28339.1]
GT35
  ACISAP_01570 (GlgP) [XOG28542.1]
  ACISAP_01645 (MalP) [XOG28556.1]
GT51
  ACISAP_04875 (MrcB) [XOG29148.1]
  ACISAP_02540 (MtgA) [XOG28720.1]
  ACISAP_01740 (MrcA) [XOG28575.1]
  ACISAP_16370 (PbpC) [XOG27148.1]
GT52
  ACISAP_00495 [XOG28343.1]
GT56
  ACISAP_22100 [XOG28174.1]
GT73
  ACISAP_00520 (WaaZ) [XOG28347.1]
GT83
  ACISAP_15080 (ArnT) [XOG26915.1]
GT119
  ACISAP_06825 (MrdB) [XOG29509.1]
  ACISAP_04580 (FtsW) [XOG29093.1]
GT120
  ACISAP_22095 (WzyE) [XOG28173.1]
GT121
  ACISAP_00530 [XOG28349.1]
GTnc
  ACISAP_14210 (WcaC) [XOG26746.1]
CE8
  ACISAP_07535 [XOG29629.1]
CE9
  ACISAP_06990 (NagA) [XOG29533.1]
  ACISAP_15755 (NagA) [XOG27041.1]
  ACISAP_02910 (NagA) [XOG28789.1]
CE11
  ACISAP_04615 (LpxC) [XOG29100.1]
CBM34+GH13
  ACISAP_05600 (MalZ) [XOG29279.1]
CBM48+GH13
  ACISAP_01555 (GlgX) [XOG28539.1]
  ACISAP_01550 (GlgB) [XOG28538.1]
CBM50
  ACISAP_18360 (ActS) [XOG27507.1]
  ACISAP_17500 (NlpD) [XOG30482.1]
  ACISAP_17060 (LysM) [XOG30479.1]
  ACISAP_12870 (MepM) [XOG26512.1]

The entry described above is Citrobacter amalonaticus isolate 2024CK-01695.